# Yrdc
Organism: Mus musculus (translated from human by orthology)
Identifier: Q3U5F4
Protein name: Threonylcarbamoyl-AMP synthase

Regulation collected from pathway and interaction resources:
1. Ar (Androgen receptor) regulates transcription of Yrdc [HTRIdb; PMID 20610535]